7-cyano-7-deazaguanine biosynthesis in Brevibacillus gelatini

Class: Purine metabolism. Proteins placed by automatic annotation (unreviewed entries).

Member: 6-carboxytetrahydropterin synthase (EC 4.1.2.50). Genes: EDM57_22655 (A0A3M8AIB9), queD (EDM57_01670, A0A3M8BCE9)
  7,8-dihydroneopterin 3'-triphosphate + H2O = 6-carboxy-5,6,7,8-tetrahydropterin + triphosphate + acetaldehyde + 2 H(+) [RHEA:27966]
Member: 7-carboxy-7-deazaguanine synthase (EC 4.3.99.3). Genes: queE (EDM57_01675, A0A3M8BCG7)
  6-carboxy-5,6,7,8-tetrahydropterin + H(+) = 7-carboxy-7-carbaguanine + NH4(+) [RHEA:27974]
Member: 7-cyano-7-deazaguanine synthase (EC 6.3.4.20). Genes: queC (EDM57_01665, A0A3M8BCE3)
  7-carboxy-7-carbaguanine + NH4(+) + 2 ATP = 7-cyano-7-carbaguanine + 2 AMP + 2 diphosphate + 2 H(+) [RHEA:27982]
